Mnd1
Organism: Mus musculus (translated from human by orthology)
Evidence: text mining, prediction, high-throughput screens or automatic expansion of pathway diagrams; not curated as such by hand
Identifier: Q8K396
Protein name: Meiotic nuclear division protein 1 homolog

Text-mined or predicted regulation:
1. Transcription factors without a cited paper, each regulates transcription of Mnd1: Cebpa, Ets1, Fos, Foxp1, Hnf4a, Runx1, Stat1 [PAZAR, DoRothEA confidence D]; Ctcf, E2f4 [ENCODE-proximal, PAZAR, DoRothEA confidence D]; E2f1 [ARACNe-GTEx, PAZAR, DoRothEA confidence D]; Kmt2a [ReMap, DoRothEA confidence D]; Rad21 [ENCODE-proximal]